Heparin biosynthesis in Acromyrmex echinatior

Class: Glycan metabolism. Proteins placed by automatic annotation (unreviewed entries).

Member: heparosan-N-sulfate-glucuronate 5-epimerase (EC 5.1.3.17). Genes: G5I_12841 (F4X3F8)
  [heparosan-N-sulfate](n) = [heparan-N-sulfate](n) [RHEA:20197]
Other members. Genes: G5I_00131 (F4W426)
